Organism: Rhodoplanes elegans. Proteins placed by automatic annotation (unreviewed entries).

Member: acyl phosphate:glycerol-3-phosphate acyltransferase (EC 2.3.1.275). Genes: plsY (CH338_12235, A0A327KM94)
  an acyl phosphate + sn-glycerol 3-phosphate = a 1-acyl-sn-glycero-3-phosphate + phosphate [RHEA:34075]
Member: phosphate acyltransferase (EC 2.3.1.274). Genes: plsX (CH338_10110, A0A327KPF9)
  a fatty acyl-[ACP] + phosphate = an acyl phosphate + holo-[ACP] [RHEA:42292]

Pathway: phospholipid metabolism (lipid metabolism) in Rhodoplanes elegans.
